Target: Slx4ip
Organism: Rattus norvegicus (translated from human by orthology)
Identifier: M0R893

Regulation collected from pathway and interaction resources:
1. E2f4 regulates transcription of Slx4ip [HTRIdb; PMID 17531812]
2. Foxp3 regulates transcription of Slx4ip [HTRIdb; PMID 20554955]